Selenocysteinyl-tRNA(Sec) biosynthesis in Crocuta crocuta

Class: Aminoacyl-tRNA biosynthesis. Proteins placed by automatic annotation (unreviewed entries).

Sub-pathway: selenocysteinyl-tRNA(Sec) from L-seryl-tRNA(Sec) (archaeal/eukaryal route)
Step 2 of 2: O-phospho-L-seryl-tRNA(Sec):L-selenocysteinyl-tRNA synthase (EC 2.9.1.2). Genes: Lgi2_0 (FOF47_R13862, A0A6G1AHP5)
  O-phospho-L-seryl-tRNA(Sec) + selenophosphate + H2O = L-selenocysteinyl-tRNA(Sec) + 2 phosphate [RHEA:25041]

Not placed at a step:
Other members. Genes: Sars2 (FOF47_R22624, A0A6G1AL47)
